Organism: Aquilegia oxysepala
Source: MapMan bin assignment (PLAZA 5.0)

Genes assigned to this bin (6):
Aqoxy1G00413, Aqoxy3G00754, Aqoxy3G00068, Aqoxy7G02912, Aqoxy2G04058, Aqoxy3G00128

MapMan bin: Phytohormone action > auxin > transport > polar auxin transport > auxin transporter (PIN)
Identifier: 11.2.4.1.1
Parent bin: Phytohormone action > auxin > transport > polar auxin transport
